Selenocysteinyl-tRNA(Sec) biosynthesis in Saccharomonospora xinjiangensis XJ-54

Class: Aminoacyl-tRNA biosynthesis. Proteins placed by automatic annotation (unreviewed entries).

Sub-pathway: L-seryl-tRNA(Sec) from L-serine and tRNA(Sec)
Step 1 of 1: serine--tRNA ligase (EC 6.1.1.11). Genes: serS (SacxiDRAFT_1922, I0V206)
  tRNA(Ser) + L-serine + ATP = L-seryl-tRNA(Ser) + AMP + diphosphate + H(+) [RHEA:12292]
  tRNA(Sec) + L-serine + ATP = L-seryl-tRNA(Sec) + AMP + diphosphate + H(+) [RHEA:42580]

Sub-pathway: selenocysteinyl-tRNA(Sec) from L-seryl-tRNA(Sec) (bacterial route)
Step 1 of 1: L-seryl-tRNA(Sec) selenium transferase (EC 2.9.1.1). Genes: selA (SacxiDRAFT_0146, I0UX26)
  L-seryl-tRNA(Sec) + selenophosphate + H(+) = L-selenocysteinyl-tRNA(Sec) + phosphate [RHEA:22728]
